Lysine biosynthesis in Calditerrivibrio nitroreducens DSM 19672
Subsystem of EMBL GEMs Calditerrivibrio nitroreducens DSM 19672, a genome-scale metabolic model of Calditerrivibrio nitroreducens DSM 19672. It holds 3 reactions and 2 genes.
The model file names no subsystems; reactions are grouped by the subsystem or pathway that their identifiers have in BiGG, VMH, KEGG or MetaCyc, so a group may be only a fragment of its pathway.

- Acetyl-CoA + H2O + 2,3,4,5-Tetrahydrodipicolinate → CoA + N-Acetyl-L-2-amino-6-oxopimelate in the cytosol. L-2,3,4,5-tetrahydrodipicolinate N2-acetyltransferase (EC 2.3.1.89), encoded by WP_013451920.1.
- L-Glutamate + N-Acetyl-L-2-amino-6-oxopimelate ⇌ 2-Oxoglutarate + N6-Acetyl-LL-2,6-diaminoheptanedioate in the cytosol. E N-acetyl-L,L-diaminopimelate aminotransferase (EC 2.6.1.-), encoded by WP_013450865.1.
- H2O + N6-Acetyl-LL-2,6-diaminoheptanedioate ⇌ LL-2,6-Diaminoheptanedioate + Acetate in the cytosol. N-acetyl-L,L-diaminopimelate deacetylase (EC 3.5.1.47), no gene assigned.